Pathway: Nucleocytoplasmic transport - Candidatus Lokiarchaeum sp. GC14_75
KEGG pathway loki03013
Organism: Candidatus Lokiarchaeum sp. GC14_75 (Prokaryotes > Archaea > Promethearchaeota > Lokiarchaeum)
Genes are placed on KEGG's reference pathway by orthology. The organism may not use every step.
Class: Genetic Information Processing > Translation

The exchange of molecules between the nucleus and cytoplasm is mediated through nuclear pore complexes (NPCs) embedded in the nuclear envelope. The NPC is composed of highly conserved, distinct structural modules: the inner pore ring, the cytoplasmic and nuclear rings as well as the cytoplasmic filaments and the nuclear basket. Nuclear transport receptors (e.g. importins and exportins) mediate translocation of cargos through the NPC. Cargo proteins harbouring a nuclear export signal (NES) bind to exportins and Ran-GTP to form an export complex in the nucleoplasm. Nuclear export of bulk mRNA is provided by the non-karyopherin transport proteins TAP-p15 in a Ran-GTP-independent manner. Several EJC factors are known to function in mRNA export.

## Genes
- tuf_2 (Lokiarch_28570): elongation factor 1-alpha [K03231]
